Protein homeostasis > protein quality control > ER Quality Control (ERQC) machinery > BiP chaperone system > ERdj3B-BiP-SDF2 chaperone complex > component SDF2
Sequoiadendron giganteum, MapMan bin assignment (PLAZA 5.0)

Identifier: 19.1.1.2.1.3
Parent bin: Protein homeostasis > protein quality control > ER Quality Control (ERQC) machinery > BiP chaperone system > ERdj3B-BiP-SDF2 chaperone complex

Genes assigned to this bin (1):
- SEGI_01700
